EMBL GEMs Uliginosibacterium gangwonense DSM 18521: Glutamate metabolism
Organism: Uliginosibacterium gangwonense DSM 18521
4 reactions and 5 genes.
The model file names no subsystems; reactions are grouped by the subsystem or pathway that their identifiers have in BiGG, VMH, KEGG or MetaCyc, so a group may be only a fragment of its pathway.

- L-Glutamine + H2O → L-Glutamate + Ammonium in the periplasm. Glutaminase (EC 6.3.5.5), encoded by WP_018605453.1.
- ATP + L-Glutamate + Ammonium → ADP + L-Glutamine + H+ + Phosphate in the cytosol. Glutamine synthetase (EC 6.3.1.2), encoded by WP_018608402.1.
- L-Glutamine + H2O → L-Glutamate + Ammonium in the cytosol. Glutaminase (EC 6.3.5.5), encoded by WP_018610708.1.
- 2-Oxoglutarate + L-Glutamine + H+ + NADPH → 2 L-Glutamate + NADP+ in the cytosol. Glutamate synthase (NADPH) (EC 1.4.1.13), encoded by WP_018610600.1 and WP_026259429.1.